# Biosynthesis of unsaturated fatty acids - Cyanobium sp. NIES-981
KEGG pathway cyi01040
Organism: Cyanobium sp. NIES-981 (Prokaryotes > Bacteria > Cyanobacteriota > Cyanobium)
Genes are placed on KEGG's reference pathway by orthology. The organism may not use every step.
Class: Metabolism > Lipid metabolism

[Reactions]
Stearoyl-CoA => Oleoyl-CoA. Stearoyl-CoA + 2 Ferrocytochrome b5 + Oxygen + 2 H+ <=> Oleoyl-CoA + 2 Ferricytochrome b5 + 2 H2O (R02222, EC 1.14.19.1). Catalysed by stearoyl-CoA desaturase (Delta-9 desaturase): CBM981_1127.
Palmitoyl-CoA => Palmitoleoyl-CoA. Palmitoyl-CoA + 2 Ferrocytochrome b5 + Oxygen + 2 H+ <=> Palmitoleoyl-CoA + 2 Ferricytochrome b5 + 2 H2O (R12173, EC 1.14.19.1). Catalysed by stearoyl-CoA desaturase (Delta-9 desaturase): CBM981_1127.
